Purine nucleoside salvage in Thermococcus camini

Class: Purine metabolism. Proteins placed by automatic annotation (unreviewed entries).

Member: purine-nucleoside phosphorylase (EC 2.4.2.1). Genes: TIRI35C_0489 (A0A7G2D546)
  a purine D-ribonucleoside + phosphate = a purine nucleobase + alpha-D-ribose 1-phosphate [RHEA:19805]
